# Ppa2
Organism: Rattus norvegicus (translated from human by orthology)
Identifier: A0A8I6AK43

Regulation collected from pathway and interaction resources:
- A0A0G2JSI8 regulates transcription of Ppa2 [HTRIdb; PMID 20610535]